A KEGG organism pathway
Organism: Hydrogenovibrio crunogenus (Prokaryotes > Bacteria > other Gammaproteobacteria > Hydrogenovibrio)
Genes are placed on KEGG's reference pathway by orthology. The organism may not use every step.
Only part of this genome's gene assignments is listed here.

[Genes]
Tcr_1891: Polyphosphate kinase [K00937; EC 2.7.4.1]
Tcr_1129: Polyribonucleotide nucleotidyltransferase [K00962; EC 2.7.7.8]
Tcr_1528: poly(A) polymerase [K00970; EC 2.7.7.19]
Tcr_1260: enolase [K01689; EC 4.2.1.11]
Tcr_0126: transcription termination factor Rho [K03628]
Tcr_1996: ATP-dependent DNA helicase RecQ [K03654; EC 5.6.2.4]
Tcr_1086: host factor-I protein [K03666]
Tcr_0870: chaperone protein DnaK [K04043]
Tcr_0346: Chaperonin 60 kDa subunit (groEL protein) [K04077; EC 5.6.1.7]
Tcr_2009: DEAD/DEAH box helicase [K05592; EC 5.6.2.7]
Tcr_0703: RNAse E [K08300; EC 3.1.26.12]
Tcr_1000: putative (di)nucleoside polyphosphate hydrolase [K08311; EC 3.6.1.-]
Tcr_0779: ATP-dependent RNA helicase [K11927; EC 5.6.2.7]
Tcr_1015: DEAD/DEAH box helicase family protein [K11927; EC 5.6.2.7]
Tcr_1490: RNAse R [K12573; EC 3.1.13.1]
Tcr_1833: Conserved hypothetical protein with DUF344 [K22468; EC 2.7.4.34]

Name of this pathway: RNA degradation - Hydrogenovibrio crunogenus
KEGG pathway tcx03018
Class: Genetic Information Processing > Folding, sorting and degradation
